# Fructose and mannose metabolism - Streptomyces poriferorum
KEGG pathway spof00051
Organism: Streptomyces poriferorum (Prokaryotes > Bacteria > Actinomycetota > Streptomyces)
Derived from the reference map by orthology, which does not show that the pathway is active here.
Class: Metabolism > Carbohydrate metabolism

GDP-Man biosynthesis, Fru-6P => GDP-Man (module M01000, complete in this genome)
Step 1: D-Fructose 6-phosphate <=> D-Mannose 6-phosphate. D-Mannose 6-phosphate <=> D-Fructose 6-phosphate (R00772, EC 5.3.1.8). Catalysed by mannose-6-phosphate isomerase: manA (P8A21_14775).
Step 2: D-Mannose 6-phosphate <=> D-Mannose 1-phosphate (R01818, EC 5.4.2.8). Catalysed by phosphomannomutase: P8A21_14790, P8A21_25100; mannose-1-phosphate guanylyltransferase / phosphomannomutase: P8A21_05790.
Step 3: D-Mannose 1-phosphate => GDP-mannose. GTP + D-Mannose 1-phosphate <=> Diphosphate + GDP-mannose (R00885, EC 2.7.7.13). Catalysed by mannose-1-phosphate guanylyltransferase: P8A21_14840; mannose-1-phosphate guanylyltransferase / phosphomannomutase: P8A21_05790.

GDP-L-Fuc biosynthesis, GDP-Man => GDP-L-Fuc (module M01016, complete in this genome)
Step 1: GDP-mannose => GDP-4-dehydro-6-deoxy-D-mannose. GDP-mannose <=> GDP-4-dehydro-6-deoxy-D-mannose + H2O (R00888, EC 4.2.1.47). Catalysed by GDPmannose 4,6-dehydratase: gmd (P8A21_01845).
Step 2: GDP-4-dehydro-6-deoxy-D-mannose => GDP-L-fucose. GDP-L-fucose + NADP+ <=> GDP-4-dehydro-6-deoxy-D-mannose + NADPH + H+ (R05692, EC 1.1.1.271). Catalysed by GDP-L-fucose synthase: P8A21_01840.

Further reactions
  D-Fructose => D-Fructose 6-phosphate. ATP + D-Fructose <=> ADP + D-Fructose 6-phosphate (R00760, EC 2.7.1.4). Catalysed by fructokinase: P8A21_01685, P8A21_31005.
  D-Fructose 6-phosphate => D-Fructose 1,6-bisphosphate. ATP + D-Fructose 6-phosphate <=> ADP + D-Fructose 1,6-bisphosphate (R00756, EC 2.7.1.11). Catalysed by ATP-dependent phosphofructokinase / diphosphate-dependent phosphofructokinase: P8A21_04610, P8A21_10165, P8A21_27735.
  D-Fructose 1,6-bisphosphate => D-Fructose 6-phosphate. D-Fructose 1,6-bisphosphate + H2O <=> D-Fructose 6-phosphate + Orthophosphate (R00762, EC 3.1.3.11). Catalysed by fructose-1,6-bisphosphatase II: glpX (P8A21_25860).
  D-Fructose 6-phosphate <=> D-Fructose 1,6-bisphosphate. Diphosphate + D-Fructose 6-phosphate <=> Orthophosphate + D-Fructose 1,6-bisphosphate (R00764, EC 2.7.1.90). Catalysed by ATP-dependent phosphofructokinase / diphosphate-dependent phosphofructokinase: P8A21_04610, P8A21_10165, P8A21_27735.
  D-Fructose 1,6-bisphosphate <=> D-Glyceraldehyde 3-phosphate. D-Fructose 1,6-bisphosphate <=> Glycerone phosphate + D-Glyceraldehyde 3-phosphate (R01068, EC 4.1.2.13). Catalysed by fructose-bisphosphate aldolase, class II: fbaA (P8A21_18430), P8A21_21945.
  D-Glyceraldehyde 3-phosphate <=> Glycerone phosphate (R01015, EC 5.3.1.1). Catalysed by triosephosphate isomerase (TIM): tpiA (P8A21_09130).
  D-Fructose 1-phosphate <=> Glycerone phosphate + D-Glyceraldehyde (R02568, EC 4.1.2.13). Catalysed by fructose-bisphosphate aldolase, class II: fbaA, P8A21_21945.
  1,4-beta-D-Mannan => D-Mannose. 1,4-beta-D-Mannan + (n-1) H2O <=> n D-Mannose (R01332, EC 3.2.1.78). Catalysed by mannan endo-1,4-beta-mannosidase: P8A21_14060.
  Fructan => D-Fructose. Fructan(n+1) + H2O <=> D-Fructose + Fructan(n) (R00879, EC 3.2.1.80). Catalysed by fructan beta-fructosidase: P8A21_31010.
  L-Rhamnose <=> L-Rhamnulose (R02437, EC 5.3.1.14). Catalysed by L-rhamnose isomerase / sugar isomerase: rhaI (P8A21_38265).
  L-Rhamnulose => L-Rhamnulose 1-phosphate. ATP + L-Rhamnulose <=> ADP + L-Rhamnulose 1-phosphate (R03014, EC 2.7.1.5). Catalysed by rhamnulokinase: P8A21_38255.
  alpha-D-Glucose <=> D-Fructose (R00878, EC 5.3.1.5). Catalysed by xylose isomerase: xylA (P8A21_31145), xylA (P8A21_34735).
  D-Sorbitol => alpha-D-Glucose. D-Sorbitol + Oxygen <=> alpha-D-Glucose + Hydrogen peroxide (R11620, EC 1.1.3.41). Catalysed by alditol oxidase: P8A21_01830.
  L-Fuculose 1-phosphate => (S)-Lactaldehyde + Glycerone phosphate. L-Fuculose 1-phosphate <=> Glycerone phosphate + (S)-Lactaldehyde (R02262, EC 4.1.2.17). Catalysed by L-fuculose-phosphate aldolase: P8A21_08605.
  D-Allose 6-phosphate <=> D-Allulose 6-phosphate (R09030, EC 5.3.1.6). Catalysed by ribose 5-phosphate isomerase B: P8A21_12715.
  L-Fucose => L-Fucono-1,5-lactone. L-Fucose + NAD+ <=> L-Fucono-1,5-lactone + NADH + H+ (R08926, EC 1.1.1.122). Catalysed by D-threo-aldose 1-dehydrogenase: P8A21_00440, P8A21_02165, P8A21_36435, P8A21_36885.
  L-Fucono-1,5-lactone => L-Fuconate. L-Fucono-1,5-lactone + H2O <=> L-Fuconate (R10689, EC 3.1.1.120). Catalysed by L-fucono-1,5-lactonase: P8A21_02155, P8A21_36445, P8A21_36880.
  L-Fuconate => 2-Dehydro-3-deoxy-L-fuconate. L-Fuconate <=> 2-Dehydro-3-deoxy-L-fuconate + H2O (R03688, EC 4.2.1.68). Catalysed by L-fuconate dehydratase: P8A21_07510, P8A21_36895.
  D-Mannitol 1-phosphate <=> Mannitol. D-Mannitol 1-phosphate + H2O <=> Mannitol + Orthophosphate (R02167, EC 3.1.3.22). Catalysed by mannitol-1-/sugar-/sorbitol-6-phosphatase: P8A21_11500, P8A21_40490.

Modules complete in this genome
  GDP-L-Fuc biosynthesis, GDP-Man => GDP-L-Fuc (M01016)
  GDP-Man biosynthesis, Fru-6P => GDP-Man (M01000)
